Adenosylcobalamin biosynthesis in Geodermatophilus telluris

Class: Cofactor biosynthesis. Proteins placed by automatic annotation (unreviewed entries).

Sub-pathway: cob(II)yrinate a,c-diamide from precorrin-2 (aerobic route)
Step 9 of 10: hydrogenobyrinic acid a,c-diamide synthase (glutamine-hydrolyzing) (EC 6.3.5.9). Genes: cobB (SAMN05660690_1372, A0A1G6LG87)
  hydrogenobyrinate + 2 L-glutamine + 2 ATP + 2 H2O = hydrogenobyrinate a,c-diamide + 2 L-glutamate + 2 ADP + 2 phosphate + 2 H(+) [RHEA:12544]

Sub-pathway: cob(II)yrinate a,c-diamide from sirohydrochlorin (anaerobic route)
Step 6 of 10: cobalt-precorrin-5B (C(1))-methyltransferase (EC 2.1.1.195). Genes: cbiD (SAMN05660690_1393, A0A1G6LHN7)
  Co-precorrin-5B + S-adenosyl-L-methionine = Co-precorrin-6A + S-adenosyl-L-homocysteine [RHEA:26285]

Sub-pathway: adenosylcobalamin from cob(II)yrinate a,c-diamide
Step 2 of 7: corrinoid adenosyltransferase (EC 2.5.1.17). Genes: SAMN05660690_0195 (A0A1G6I501)
  2 cob(II)alamin + reduced [electron-transfer flavoprotein] + 2 ATP = 2 adenosylcob(III)alamin + 2 triphosphate + oxidized [electron-transfer flavoprotein] + 3 H(+) [RHEA:28671]
  2 cob(II)yrinate a,c diamide + reduced [electron-transfer flavoprotein] + 2 ATP = 2 adenosylcob(III)yrinate a,c-diamide + 2 triphosphate + oxidized [electron-transfer flavoprotein] + 3 H(+) [RHEA:11528]
Step 5 of 7: adenosylcobinamide-phosphate guanylyltransferase (EC 2.7.7.62); adenosylcobinamide kinase (EC 2.7.1.156). Genes: SAMN05660690_1409 (A0A1G6LI42)
  adenosylcob(III)inamide phosphate + GTP + H(+) = adenosylcob(III)inamide-GDP + diphosphate [RHEA:22712]
  adenosylcob(III)inamide + ATP = adenosylcob(III)inamide phosphate + ADP + H(+) [RHEA:15769]
  adenosylcob(III)inamide + GTP = adenosylcob(III)inamide phosphate + GDP + H(+) [RHEA:15765]
Step 7 of 7: adenosylcobinamide-GDP ribazoletransferase (EC 2.7.8.26). Genes: cobS (SAMN05660690_1408, A0A1G6LIE5)
  alpha-ribazole 5'-phosphate + adenosylcob(III)inamide-GDP = adenosylcob(III)alamin 5'-phosphate + GMP + H(+) [RHEA:23560]
  alpha-ribazole + adenosylcob(III)inamide-GDP = adenosylcob(III)alamin + GMP + H(+) [RHEA:16049]

Not placed at a step:
Other members. Genes: cbiN (SAMN05660690_1370, A0A1G6LG12), cbiM (SAMN05660690_1371, A0A1G6LGV3), cobQ (SAMN05660690_1386, A0A1G6LH29), SAMN05660690_1392 (A0A1G6LHI2), SAMN05660690_1391 (A0A1G6LHI9), SAMN05660690_1400 (A0A1G6LI26), SAMN05660690_1401 (A0A1G6LI96), cobD (SAMN05660690_1389, A0A1G6LIN6), SAMN05660690_1394 (A0A1G6LJD8)
